# Vang0537s00020 targets

Organism: Vigna angularis
Source: PlantRegMap
Method: promoter motif matches that lie in conserved elements or pass the FunTFBS conservation filter

Targets with a functional binding site (FunTFBS) (9):
Vang0052ss00420, Vang0082s00330, Vang01g13350, Vang0259s00200, Vang02g09140, Vang03g06100, Vang03g17440, Vang04g08160, Vang07g07130

Targets with a motif in a conserved element (65):
Vang0022ss00440, Vang0022ss03790, Vang0038s00490, Vang0045ss01410, Vang0051s00280, Vang0057ss00250, Vang0064ss00220, Vang0069ss01070, Vang0069ss01120, Vang0069ss01540, Vang0082s00030, Vang0110s00150, Vang0159s00460, Vang0173s00320, Vang01g10320, Vang01g11700, Vang01g18590, Vang0268s00080, Vang02g02370, Vang02g03240, Vang02g03510, Vang02g03880, Vang02g05070, Vang0309s00340, Vang0395s00060,
Vang0395s00090, Vang03g02010, Vang03g07710, Vang03g08570, Vang04g01980, Vang04g04320, Vang04g05640, Vang04g15970, Vang0505s00160, Vang05g01730, Vang05g01810, Vang05g03010, Vang05g05470, Vang05g06720, Vang05g06820, Vang06g04660, Vang06g10250, Vang06g11150, Vang06g14940, Vang07g03400, Vang07g05010, Vang08g00700, Vang08g04610, Vang08g05880, Vang08g06770,
Vang09g03090, Vang09g06080, Vang09g06230, Vang10g03450, Vang10g04510, Vang11g00130, Vang11g00310, Vang11g03340, Vang11g03910, Vang11g07260, Vang11g10390, Vang11g11240, Vang11g13710, Vang11g14380, Vang11g15150
